L-phenylalanine degradation in Thalassiosira pseudonana

Class: Amino-acid degradation. Proteins placed by automatic annotation (unreviewed entries).

Sub-pathway: acetoacetate and fumarate from L-phenylalanine
Step 6 of 6: fumarylacetoacetase (EC 3.7.1.2). Genes: THAPSDRAFT_33724 (B8BZV7)
  4-fumarylacetoacetate + H2O = acetoacetate + fumarate + H(+) [RHEA:10244]

Not placed at a step:
Other members. Genes: THAPSDRAFT_34900 (B8C4S8)
